One subsystem of Gut microbiome atlas model msp_0448, a genome-scale metabolic model of unclassified Lachnospiraceae (metagenomic species pangenome msp_0448): 3 reactions.
The model file names no subsystems; reactions are grouped by the subsystem or pathway that their identifiers have in BiGG, VMH, KEGG or MetaCyc, so a group may be only a fragment of its pathway.

1. Indole-3-acetaldehyde:NAD+ oxidoreductase, EC 1.2.1.3
   H2O + NAD + Indoleacetaldehyde -> NADH + 2 H+ + Indoleacetate  (cytosol)

2. Indole-3-acetamide amidohydrolase, EC 3.5.1.4
   H2O + Indole-3-acetamide -> NH3 + Indoleacetate  (cytosol)

3. 5-Hydroxyindoleacetaldehyde:NAD+ oxidoreductase, EC 1.2.1.3
   H2O + NAD + 5-Hydroxyindoleacetaldehyde -> NADH + 2 H+ + 5-Hydroxyindoleacetate  (cytosol)

Subsystem: Tryptophan metabolism